Organism: Thermanaerovibrio acidaminovorans DSM 6589. Proteins placed by automatic annotation (unreviewed entries).

Member: phosphate propanoyltransferase (EC 2.3.1.222). Genes: Taci_0076 (D1B7R3)
  propanoyl-CoA + phosphate = propanoyl phosphate + CoA [RHEA:28046]

Pathway: 1,2-propanediol degradation (polyol metabolism) in Thermanaerovibrio acidaminovorans DSM 6589.
